Lateral root development

Organism: Jatropha curcas
Source: Plant Reactome R-JCU-9030693; GO: lateral root development (GO:0048527)

Inferred computationally, by protein orthology, from the curated rice pathway; names of forms and residue numbers follow that pathway's proteins.

Part of: Root structure development
Sub-pathways:
- Lateral root initiation

Genes (sub-pathways included) (5): JcCA0070561.10, JcCA0074811.10, JcCB0063661.10, JcCB0398801.10, JcCB0891141.10